One subsystem of EMBL GEMs Chromobacterium subtsugae PRAA4 1, a genome-scale metabolic model of Chromobacterium subtsugae PRAA4 1: 39 reactions and 36 genes.
The model file names no subsystems; reactions are grouped by the subsystem or pathway that their identifiers have in BiGG, VMH, KEGG or MetaCyc, so a group may be only a fragment of its pathway.

- Arsenate + 2 Reduced glutathione => Arsenite + Oxidized glutathione + H2O in the cytosol. Arsenate reductase (EC 1.20.4.1), encoded by arsC.
- H+ [cytosol] + 2 Chloride [periplasm] => 2 Chloride [cytosol] + H+ [periplasm]. Chloride transport out via proton antiport (2:1) (periplasm), encoded by U6151_RS04595 or U6151_RS06305 or U6151_RS01845.
- Co2+ [cytosol] + H+ [periplasm] => H+ [cytosol] + Co2+ [periplasm]. Cobalt (Co+2) transport out via proton antiport (periplasm), encoded by WP_047236270.1.
- 4 Cu+ + 4 H+ + O2 => 4 Cu2+ + 2 H2O in the periplasm. Cuprous Oxidase (Cu+1) (EC 1.16.3), encoded by WP_099049632.1.
- ATP [cytosol] + Cu2+ [cytosol] + H2O [cytosol] => ADP [cytosol] + H+ [cytosol] + Phosphate [cytosol] + Cu2+ [periplasm]. Copper (Cu+2) ABC transporter (periplasm) (EC 3.6.3.4), encoded by WP_065202963.1.
- Reduced FMN + Isethionic acid + O2 => FMN + Glycolaldehyde + H+ + H2O + Sulfite in the cytosol. FMNH2-dependent monooxygenase (EC 1.14.14.5), no gene assigned.
- Ethanesulfonate + Reduced FMN + O2 => Acetaldehyde + FMN + H+ + H2O + Sulfite in the cytosol. FMNH2-dependent monooxygenase (ethanesulfonate), no gene assigned.
- Butanesulfonate + Reduced FMN + O2 => Butanal + FMN + H+ + H2O + Sulfite in the cytosol. FMNH2-dependent monooxygenase (butanesulfonate) (EC 1.14.14.5), no gene assigned.
- ATP [cytosol] + H2O [cytosol] + Fe-enterobactin [periplasm] => ADP [cytosol] + Fe-enterobactin [cytosol] + H+ [cytosol] + Phosphate [cytosol]. Fe-enterobactin transport via ABC system (periplasm) (EC 3.6.3.34), encoded by fepG and WP_043573881.1 and WP_080770193.1 and WP_099049661.1.
- Fe-enterobactin + 3 H2O => 3 2,3-dihydroxybenzoylserine + Fe3+ + 3 H+ in the cytosol. Enterochelin Esterase (Fe containing), encoded by WP_065202711.1.
- 2 Fe-enterobactin + Reduced riboflavin => 2 Enterochelin + 2 Fe2+ + 2 H+ + Riboflavin in the cytosol. Fe-enterobactin reduction (Fe(III)-unloading), no gene assigned.
- Enterochelin + 3 H2O => 3 2,3-dihydroxybenzoylserine + 3 H+ in the cytosol. Enterochelin Esterase (EC 3.1.1), encoded by WP_065202711.1.
- Fe2+ [cytosol] + H+ [periplasm] => H+ [cytosol] + Fe2+ [periplasm]. Iron (Fe+2) transport out via proton antiport (periplasm), encoded by WP_047236270.1.
- ATP [cytosol] + H2O [cytosol] + Fe2+ [periplasm] => ADP [cytosol] + Fe2+ [cytosol] + H+ [cytosol] + Phosphate [cytosol]. Iron (II) transport via ABC system (periplasm), encoded by WP_052878141.1.
- Fe2+ [periplasm] + H+ [periplasm] => Fe2+ [cytosol] + H+ [cytosol]. Iron (II) transport in via proton symport (periplasm), encoded by WP_065202161.1.
- 4 Fe2+ + 4 H+ + O2 => 4 Fe3+ + 2 H2O in the periplasm. Ferroxidase (EC 1.16.3.1), encoded by WP_099049632.1.
- Enterochelin [periplasm] + H+ [periplasm] => H+ [cytosol] + Enterochelin [extracellular space]. Enterochelin transport (secretion periplasm), encoded by U6151_RS04700 or pstS.
- ATP [cytosol] + H2O [cytosol] + Magnesium [periplasm] => ADP [cytosol] + H+ [cytosol] + Magnesium [cytosol] + Phosphate [cytosol]. Magnesium (Mg+2) ABC transporter (ubtake, periplasm) (EC 3.6.3.2), encoded by WP_047244090.1 or mgtA or WP_099049594.1.
- Mn2+ [cytosol] + H+ [periplasm] => H+ [cytosol] + Mn2+ [periplasm]. Manganese (Mn+2) transport out via proton antiport (periplasm), encoded by WP_047236270.1.
- ATP [cytosol] + H2O [cytosol] + Molybdate [periplasm] => ADP [cytosol] + H+ [cytosol] + Molybdate [cytosol] + Phosphate [cytosol]. Molybdate transport via ABC system (periplasm) (EC 3.6.3.29), encoded by cysW and U6151_RS15750 and U6151_RS15735 and WP_047243576.1.
- Sodium [cytosol] + H+ [periplasm] => H+ [cytosol] + Sodium [periplasm]. Sodium transport out via proton antiport (cytoplasm to periplasm), encoded by U6151_RS18630.
- Ammonium [periplasm] <=> Ammonium [cytosol]. Ammonia reversible transport (periplasm), encoded by WP_047250061.1 (can also be spontaneous).
- Nitrite [cytosol] + Nitrate [periplasm] => Nitrate [cytosol] + Nitrite [periplasm]. Nitrate transport in via nitrite antiport (periplasm), encoded by U6151_RS04795.
- Nitric oxide [periplasm] <=> Nitric oxide [cytosol]. NO transport (diffusion), spontaneous (no gene).
- O2 [periplasm] <=> O2 [cytosol]. O2 transport via diffusion (periplasm), spontaneous (no gene).
- H+ [periplasm] + Phosphate [periplasm] <=> H+ [cytosol] + Phosphate [cytosol]. Phosphate reversible transport via symport (periplasm), encoded by WP_047236387.1.
- ATP [cytosol] + H2O [cytosol] + Phosphate [periplasm] => ADP [cytosol] + H+ [cytosol] + 2 Phosphate [cytosol]. Phosphate transport via ABC system (uptake, periplasm) (EC 3.6.3.27), encoded by pstS and WP_043580550.1 and WP_047236388.1 and WP_081284709.1.
- ATP [cytosol] + H2O [cytosol] + Salmochelin-S4-Fe-III [periplasm] => ADP [cytosol] + H+ [cytosol] + Phosphate [cytosol] + Salmochelin-S4-Fe-III [cytosol]. Salmochelin S4 Fe III transport via ABC system periplasm, encoded by fepG and WP_043573881.1 and WP_080770193.1 and WP_099049661.1.
- Reduced riboflavin + 2 Salmochelin-S4-Fe-III => 2 Fe2+ + 2 H+ + Riboflavin + 2 Salmochelin-S4 in the cytosol. Salmochelin S4 Fe III reduction Fe III unloading, no gene assigned.
- H+ [periplasm] + Salmochelin-S4 [periplasm] => H+ [cytosol] + Salmochelin-S4 [extracellular space]. Salmochelin S4 transport secretion periplasm, no gene assigned.
- H+ [periplasm] + Sulfate [periplasm] => H+ [cytosol] + Sulfate [cytosol]. Sulfate transport in via proton symport (periplasm to cytoplasm), encoded by WP_065202053.1.
- ATP [cytosol] + H2O [cytosol] + Sulfate [periplasm] => ADP [cytosol] + H+ [cytosol] + Phosphate [cytosol] + Sulfate [cytosol]. Sulfate transport via ABC system (periplasm) (EC 3.6.3.25), encoded by cysW and U6151_RS15750 and U6151_RS15735 and WP_047243576.1.
- ATP [cytosol] + H2O [cytosol] + Thiosulfate [periplasm] => ADP [cytosol] + H+ [cytosol] + Phosphate [cytosol] + Thiosulfate [cytosol]. Thiosulfate transport via ABC system (periplasm) (EC 3.6.3.25), encoded by cysW and U6151_RS15750 and U6151_RS15735 and WP_047243576.1.
- Zinc [cytosol] + H+ [periplasm] => H+ [cytosol] + Zinc [periplasm]. Zinc (Zn+2) transport out via proton antiport (periplasm), encoded by WP_047236270.1.
- ATP [cytosol] + H2O [cytosol] + Potassium [periplasm] => ADP [cytosol] + H+ [cytosol] + Potassium [cytosol] + Phosphate [cytosol]. Potassium ABC transporter (periplasm) (EC 3.6.3.12), encoded by kdpB and WP_065202020.1 and WP_099049607.1.
- Potassium [cytosol] + H+ [periplasm] => H+ [cytosol] + Potassium [periplasm]. Potassium transport out via proton antiport (periplasm), encoded by U6151_RS18630 or U6151_RS21425.
- H+ [periplasm] + Potassium [periplasm] => H+ [cytosol] + Potassium [cytosol]. Potassium transport in via proton symport (periplasm), encoded by kup.
- Nickel [cytosol] + H+ [periplasm] => H+ [cytosol] + Nickel [periplasm]. Nickle (Ni+2) transport out via proton antiport (periplasm), encoded by WP_047236270.1.
- ATP [cytosol] + H2O [cytosol] + Nickel [periplasm] => ADP [cytosol] + H+ [cytosol] + Nickel [cytosol] + Phosphate [cytosol]. Nickel transport via ABC system (uptake, periplasm) (EC 3.6.3.24), encoded by mgtA.

Genes: arsC, U6151_RS04595, U6151_RS06305, U6151_RS01845, WP_047236270.1, WP_099049632.1, WP_065202963.1, WP_065202711.1, WP_052878141.1, WP_065202161.1, fepG, WP_043573881.1, WP_080770193.1, WP_099049661.1, U6151_RS04700, pstS, kdpB, WP_065202020.1, WP_099049607.1, kup, U6151_RS18630, U6151_RS21425, WP_047244090.1, mgtA, WP_099049594.1, cysW, U6151_RS15750, U6151_RS15735, WP_047243576.1, WP_047250061.1, U6151_RS04795, WP_047236387.1, WP_043580550.1, WP_047236388.1, WP_081284709.1, WP_065202053.1

Subsystem: Inorganic Ion Transport and Metabolism